Organism: Oricola thermophila. Proteins placed by automatic annotation (unreviewed entries).

Sub-pathway: acetyl-CoA from acetate
Step 1 of 2: acetate kinase (EC 2.7.2.1). Genes: ackA (HTY61_03180, A0A6N1V997)
  acetate + ATP = acetyl phosphate + ADP [RHEA:11352]

Pathway: acetyl-CoA biosynthesis (metabolic intermediate biosynthesis) in Oricola thermophila.
